Lysine biosynthesis - Prevotella veroralis
KEGG pathway pvf00300
Organism: Prevotella veroralis (Prokaryotes > Bacteria > Bacteroidota > Prevotella)
Genes are placed on KEGG's reference pathway by orthology. The organism may not use every step.
Class: Metabolism > Amino acid metabolism

Lysine biosynthesis, DAP dehydrogenase pathway, aspartate => lysine (module M00526, complete in this genome):
1. L-Aspartate => 4-Phospho-L-aspartate. ATP + L-Aspartate <=> ADP + 4-Phospho-L-aspartate (R00480, EC 2.7.2.4). Catalysed by aspartate kinase: J5A55_10740.
2. 4-Phospho-L-aspartate => L-Aspartate 4-semialdehyde. L-Aspartate 4-semialdehyde + Orthophosphate + NADP+ <=> 4-Phospho-L-aspartate + NADPH + H+ (R02291, EC 1.2.1.11). Catalysed by aspartate-semialdehyde dehydrogenase: J5A55_01035.
3. L-Aspartate 4-semialdehyde => (2S,4S)-4-Hydroxy-2,3,4,5-tetrahydrodipicolinate. L-Aspartate 4-semialdehyde + Pyruvate <=> (2S,4S)-4-Hydroxy-2,3,4,5-tetrahydrodipicolinate + H2O (R10147, EC 4.3.3.7). Catalysed by 4-hydroxy-tetrahydrodipicolinate synthase: J5A55_03410.
4. (2S,4S)-4-Hydroxy-2,3,4,5-tetrahydrodipicolinate => 2,3,4,5-Tetrahydrodipicolinate. 2,3,4,5-Tetrahydrodipicolinate + NAD+ + H2O <=> (2S,4S)-4-Hydroxy-2,3,4,5-tetrahydrodipicolinate + NADH + H+ (R04198, EC 1.17.1.8). Catalysed by 4-hydroxy-tetrahydrodipicolinate reductase: dapB (J5A55_08090). Alternatively: 2,3,4,5-Tetrahydrodipicolinate + NADP+ + H2O <=> (2S,4S)-4-Hydroxy-2,3,4,5-tetrahydrodipicolinate + NADPH + H+ (R04199, EC 1.17.1.8). Catalysed by 4-hydroxy-tetrahydrodipicolinate reductase: dapB.
5. 2,3,4,5-Tetrahydrodipicolinate => L-2-Amino-6-oxoheptanedioate. L-2-Amino-6-oxoheptanedioate <=> 2,3,4,5-Tetrahydrodipicolinate + H2O (R04336). Non-enzymatic.
6. L-2-Amino-6-oxoheptanedioate <=> meso-2,6-Diaminoheptanedioate. meso-2,6-Diaminoheptanedioate + NADP+ + H2O <=> L-2-Amino-6-oxoheptanedioate + Ammonia + NADPH + H+ (R02755, EC 1.4.1.16). Catalysed by diaminopimelate dehydrogenase: J5A55_01585.
7. meso-2,6-Diaminoheptanedioate => L-Lysine. meso-2,6-Diaminoheptanedioate <=> L-Lysine + CO2 (R00451, EC 4.1.1.20). Catalysed by diaminopimelate decarboxylase: lysA (J5A55_10735).

Further reactions:
meso-2,6-Diaminoheptanedioate => UDP-N-acetylmuramoyl-L-alanyl-gamma-D-glutamyl-meso-2,6-diaminopimelate. ATP + UDP-N-acetylmuramoyl-L-alanyl-D-glutamate + meso-2,6-Diaminoheptanedioate <=> ADP + Orthophosphate + UDP-N-acetylmuramoyl-L-alanyl-gamma-D-glutamyl-meso-2,6-diaminopimelate (R02788, EC 6.3.2.13). Catalysed by UDP-N-acetylmuramoyl-L-alanyl-D-glutamate--2,6-diaminopimelate ligase: J5A55_07340.
UDP-N-acetylmuramoyl-L-alanyl-gamma-D-glutamyl-meso-2,6-diaminopimelate => UDP-N-acetylmuramoyl-L-alanyl-D-glutamyl-6-carboxy-L-lysyl-D-alanyl-D-alanine. ATP + UDP-N-acetylmuramoyl-L-alanyl-gamma-D-glutamyl-meso-2,6-diaminopimelate + D-Alanyl-D-alanine <=> ADP + Orthophosphate + UDP-N-acetylmuramoyl-L-alanyl-D-glutamyl-6-carboxy-L-lysyl-D-alanyl-D-alanine (R04617, EC 6.3.2.10). Catalysed by Alr-MurF fusion protein: J5A55_05920; UDP-N-acetylmuramoyl-tripeptide--D-alanyl-D-alanine ligase: J5A55_00895.

Modules complete in this genome:
Lysine biosynthesis, DAP dehydrogenase pathway, aspartate => lysine (M00526)
